Pyridoxine 5'-phosphate biosynthesis in Erythrobacter sanguineus

Class: Cofactor biosynthesis. Proteins placed by automatic annotation (unreviewed entries).

Sub-pathway: pyridoxine 5'-phosphate from D-erythrose 4-phosphate
Step 4 of 5: 4-hydroxythreonine-4-phosphate dehydrogenase (EC 1.1.1.262). Genes: pdxA (SAMN02745193_00891, A0A1M7S2Q9)
  4-(phosphooxy)-L-threonine + NAD(+) = 3-amino-2-oxopropyl phosphate + CO2 + NADH [RHEA:32275]
Step 5 of 5: pyridoxine 5'-phosphate synthase (EC 2.6.99.2). Genes: pdxJ (SAMN02745193_00187, A0A1M7RQD7)
  3-amino-2-oxopropyl phosphate + 1-deoxy-D-xylulose 5-phosphate = pyridoxine 5'-phosphate + phosphate + 2 H2O + H(+) [RHEA:15265]
